Organism: Zea mays
Source: MapMan bin assignment (MapMan store resource 537)

Genes assigned to this bin (4):
- LOC103632959 (ADP-ribosylation factor GTPase-activating protein AGD3)
- LOC100383867 (uncharacterized LOC100383867)
- Zm00001d049872
- LOC100383138 (putative ARF GTPase activating domain protein with ankyrin repeat-containing protein)

MapMan bin: Vesicle trafficking > retrograde trafficking > Coat protein I (COPI) coatomer machinery > coat protein recruiting > ARF-GTPase activation > class I ARF-GAP protein
Identifier: 22.2.1.2.3.1
Parent bin: Vesicle trafficking > retrograde trafficking > Coat protein I (COPI) coatomer machinery > coat protein recruiting > ARF-GTPase activation
